Methylglyoxal degradation in Cryptococcus floricola

Class: Secondary metabolite metabolism. Proteins placed by automatic annotation (unreviewed entries).

Sub-pathway: (R)-lactate from methylglyoxal
Step 2 of 2: hydroxyacylglutathione hydrolase (EC 3.1.2.6). Genes: B9479_000745 (A0A5D3B853)
  an S-(2-hydroxyacyl)glutathione + H2O = a 2-hydroxy carboxylate + glutathione + H(+) [RHEA:21864]

Not placed at a step:
Other members. Genes: B9479_006108 (A0A5D3ASQ7)
